L-cysteine biosynthesis in Anopheles christyi

Class: Amino-acid biosynthesis. Proteins placed by automatic annotation (unreviewed entries).

Sub-pathway: L-cysteine from L-homocysteine and L-serine
Step 1 of 2: cystathionine beta-synthase (EC 4.2.1.22). Genes: ACHR009138 (A0A182KEF0)
  L-homocysteine + L-serine = L,L-cystathionine + H2O [RHEA:10112]

Not placed at a step:
Other members. Genes: ACHR000078 (A0A182JNJ4)
